# Amino sugar and nucleotide sugar metabolism - Cherax quadricarinatus (Australian red claw crayfish)
KEGG pathway cqd00520
Organism: Cherax quadricarinatus (Australian red claw crayfish) (Eukaryotes > Animals > other Arthropods > Crustaceans)
Projected from a reference pathway through KEGG orthologs, so not all of it need apply to this organism.
Class: Metabolism > Glycan biosynthesis and metabolism

[UDP-GlcNAc biosynthesis, eukaryotes, Fru-6P => UDP-GlcNAc (module M00892, complete in this genome)]
1) D-Fructose 6-phosphate => D-Glucosamine 6-phosphate. L-Glutamine + D-Fructose 6-phosphate <=> L-Glutamate + D-Glucosamine 6-phosphate (R00768, EC 2.6.1.16). Catalysed by glutamine---fructose-6-phosphate transaminase (isomerizing): 128699340.
2) D-Glucosamine 6-phosphate => N-Acetyl-D-glucosamine 6-phosphate. Acetyl-CoA + D-Glucosamine 6-phosphate <=> CoA + N-Acetyl-D-glucosamine 6-phosphate (R02058, EC 2.3.1.4). Catalysed by glucosamine-phosphate N-acetyltransferase: Gnpnat (128698611).
3) N-Acetyl-D-glucosamine 6-phosphate <=> N-Acetyl-alpha-D-glucosamine 1-phosphate (R08193, EC 5.4.2.3). Catalysed by phosphoacetylglucosamine mutase: nst (128689757).
4) N-Acetyl-alpha-D-glucosamine 1-phosphate => UDP-N-acetyl-alpha-D-glucosamine. UTP + N-Acetyl-alpha-D-glucosamine 1-phosphate <=> Diphosphate + UDP-N-acetyl-alpha-D-glucosamine (R00416, EC 2.7.7.23). Catalysed by UDP-N-acetylglucosamine/UDP-N-acetylgalactosamine diphosphorylase: mmy (128701113).

[UDP-Glc biosynthesis, Glc => UDP-Glc (module M00549, complete in this genome)]
1) alpha-D-Glucose => alpha-D-Glucose 6-phosphate. ATP + alpha-D-Glucose <=> ADP + alpha-D-Glucose 6-phosphate (R01786, EC 2.7.1.1). Catalysed by hexokinase: 128699321, Hex-A (128701748).
2) alpha-D-Glucose 6-phosphate <=> D-Glucose 1-phosphate. D-Glucose 1-phosphate <=> alpha-D-Glucose 6-phosphate (R00959, EC 5.4.2.2). Catalysed by phosphoglucomutase: Pgm1 (128684536); phosphoglucomutase / phosphopentomutase: Pgm2a (128701579).
3) D-Glucose 1-phosphate <=> UDP-glucose. UTP + D-Glucose 1-phosphate <=> Diphosphate + UDP-glucose (R00289, EC 2.7.7.9). Catalysed by UTP--glucose-1-phosphate uridylyltransferase: 128685441, 128688420.

[GDP-Man biosynthesis, Man => GDP-Man (module M01015, complete in this genome)]
1) D-Mannose => D-Mannose 6-phosphate. ATP + D-Mannose <=> ADP + D-Mannose 6-phosphate (R01326, EC 2.7.1.1). Catalysed by hexokinase: 128699321, Hex-A.
2) D-Mannose 6-phosphate <=> D-Mannose 1-phosphate (R01818, EC 5.4.2.8). Catalysed by phosphomannomutase: Pmm2 (128685708).
3) D-Mannose 1-phosphate <=> GDP-mannose. GTP + D-Mannose 1-phosphate <=> Diphosphate + GDP-mannose (R00885, EC 2.7.7.13). Catalysed by mannose-1-phosphate guanylyltransferase: Gmppa (128694847), Gmppb (128704032).

[UDP-Gal biosynthesis, Gal => UDP-Gal (module M00554, complete in this genome)]
1) alpha-D-Galactose => alpha-D-Galactose 1-phosphate. ATP + alpha-D-Galactose <=> ADP + alpha-D-Galactose 1-phosphate (R01092, EC 2.7.1.6). Catalysed by galactokinase: 128684200.
2) alpha-D-Galactose 1-phosphate <=> UDP-alpha-D-galactose. UDP-glucose + alpha-D-Galactose 1-phosphate <=> D-Glucose 1-phosphate + UDP-alpha-D-galactose (R00955, EC 2.7.7.12). Catalysed by UDPglucose--hexose-1-phosphate uridylyltransferase: Galt (128697555).

[UDP-Xyl/L-Ara biosynthesis, UDP-Glc => UDP-Xyl => UDP-L-Ala (module M00997, partly present)]
1) UDP-glucose => UDP-glucuronate. UDP-glucose + H2O + 2 NAD+ <=> UDP-glucuronate + 2 NADH + 2 H+ (R00286, EC 1.1.1.22). Catalysed by UDPglucose 6-dehydrogenase: sgl (128687340).
2) UDP-glucuronate => UDP-D-xylose. UDP-glucuronate <=> UDP-D-xylose + CO2 (R01384, EC 4.1.1.35). Catalysed by UDP-glucuronate decarboxylase: Uxs (128702256).
3) UDP-D-xylose <=> UDP-L-arabinose. Reaction R01473. No gene is listed for this step.

[Further reactions]
* N-Acetyl-alpha-D-galactosamine 1-phosphate <=> UDP-N-acetyl-D-galactosamine. UTP + N-Acetyl-alpha-D-galactosamine 1-phosphate <=> Diphosphate + UDP-N-acetyl-D-galactosamine (R10183, EC 2.7.7.83). Catalysed by UDP-N-acetylglucosamine/UDP-N-acetylgalactosamine diphosphorylase: mmy.
* N-Acetyl-D-glucosamine => N-Acetyl-D-glucosamine 6-phosphate. ATP + N-Acetyl-D-glucosamine <=> ADP + N-Acetyl-D-glucosamine 6-phosphate (R01201, EC 2.7.1.59). Catalysed by N-acetylglucosamine kinase: Nagk (128690774).
* UDP-glucose <=> UDP-alpha-D-galactose (R00291, EC 5.1.3.2). Catalysed by UDP-glucose 4-epimerase: 128691167, Gale (128698743).
* D-Glucuronate => D-Glucuronate 1-phosphate. ATP + D-Glucuronate <=> ADP + D-Glucuronate 1-phosphate (R01476, EC 2.7.1.43). Catalysed by glucuronokinase: 128696427.
* D-Glucosamine 6-phosphate => D-Fructose 6-phosphate. D-Glucosamine 6-phosphate + H2O <=> D-Fructose 6-phosphate + Ammonia (R00765, EC 3.5.99.6). Catalysed by glucosamine-6-phosphate deaminase: Oscillin (128696859).
* UDP-N-acetyl-alpha-D-glucosamine => Chitin. UDP-N-acetyl-alpha-D-glucosamine + Chitin <=> UDP + Chitin (R02335, EC 2.4.1.16). Catalysed by chitin synthase: kkv (128686460).
* Chitin => N-Acetyl-D-glucosamine. Chitin + H2O <=> N-Acetyl-D-glucosamine + Chitin (R01206, EC 3.2.1.14). Catalysed by chitinase: 128686055, 128686267, 128686447, 128687804, 128692405, Cht7 (128692950), 128694246, 128694297, 128701732, 128701733, 138853928.
* N-Acetyl-D-glucosamine 6-phosphate => D-Glucosamine 6-phosphate. N-Acetyl-D-glucosamine 6-phosphate + H2O <=> D-Glucosamine 6-phosphate + Acetate (R02059, EC 3.5.1.25). Catalysed by N-acetylglucosamine-6-phosphate deacetylase: 128692829.
* D-Glucosamine => D-Glucosamine 6-phosphate. ATP + D-Glucosamine <=> ADP + D-Glucosamine 6-phosphate (R01961, EC 2.7.1.1). Catalysed by hexokinase: 128699321, Hex-A.
* Chitin => Chitobiose. Chitin + H2O <=> Chitobiose + Chitin (R02334, EC 3.2.1.14). Catalysed by chitinase: 128686055, 128686267, 128686447, 128687804, 128692405, Cht7, 128694246, 128694297, 128701732, 128701733, 138853928.
* Chitobiose => N-Acetyl-D-glucosamine. Chitobiose + H2O <=> 2 N-Acetyl-D-glucosamine (R00022, EC 3.2.1.52). Catalysed by hexosaminidase: 128685792, 128699400, 128699402, 128706397.
* alpha-D-Glucose 6-phosphate <=> beta-D-Fructose 6-phosphate (R02740, EC 5.3.1.9). Catalysed by glucose-6-phosphate isomerase: 128686655, 128702175.
* alpha-D-Glucose 6-phosphate <=> D-Fructose 6-phosphate (R13199, EC 5.3.1.9). Catalysed by glucose-6-phosphate isomerase: 128686655, 128702175.
* D-Fructose => D-Fructose 6-phosphate. ATP + D-Fructose <=> ADP + D-Fructose 6-phosphate (R00760, EC 2.7.1.1). Catalysed by hexokinase: 128699321, Hex-A.
* N-Acetyl-D-galactosamine => N-Acetyl-alpha-D-galactosamine 1-phosphate. N-Acetyl-D-galactosamine + ATP <=> N-Acetyl-alpha-D-galactosamine 1-phosphate + ADP (R08967, EC 2.7.1.157). Catalysed by N-acetylgalactosamine kinase: Galk (128695452).

[Modules complete in this genome]
* UDP-Glc biosynthesis, Glc => UDP-Glc (M00549)
* UDP-Gal biosynthesis, Gal => UDP-Gal (M00554)
* UDP-GlcNAc biosynthesis, eukaryotes, Fru-6P => UDP-GlcNAc (M00892)
* UDP-GlcNAc biosynthesis, GlcNAc => UDP-GlcNAc (M01003)
* GDP-Man biosynthesis, Man => GDP-Man (M01015)
* GDP-Man biosynthesis, Fru-6P => GDP-Man (M01000)
